Tetrahydrofolate biosynthesis in Dielma fastidiosa

Class: Cofactor biosynthesis. Proteins placed by automatic annotation (unreviewed entries).

Sub-pathway: 5,6,7,8-tetrahydrofolate from 7,8-dihydrofolate
Step 1 of 1: dihydrofolate reductase (EC 1.5.1.3). Genes: DES51_113115 (A0A318KHF1), DES51_107136 (A0A318KS97)
  (6S)-5,6,7,8-tetrahydrofolate + NADP(+) = 7,8-dihydrofolate + NADPH + H(+) [RHEA:15009]
